AGORA2 Pseudomonas aeruginosa MPAO1 P2: Glutamate metabolism
Organism: Pseudomonas aeruginosa MPAO1 P2
15 reactions and 27 genes.
Reactions are grouped by the subsystem they have in other AGORA2 strains.

1. D-Glutamate hydro-lyase (cyclizing) (GLUHL)
   D-Glutamate ⇌ 5-Oxo-D-proline + H2O  (cytoplasm)
   Genes: O1Q_RS44080

2. D-Glutamate(D-aspartate):oxygen oxidoreductase (deaminating) (GLUOOR)
   D-Glutamate + H2O + O2 → 2-Oxoglutarate + Hydrogen peroxide + Ammonium  (cytoplasm)
   Genes: WP_003115850.1

3. 4-aminobutyrate transaminase (ABTA), EC 2.6.1.19
   4-Aminobutanoate + 2-Oxoglutarate → L-glutamate + Succinic semialdehyde  (cytoplasm)
   Genes: O1Q_RS54255

4. L-Alanine Transaminase (ALATA_L), EC 2.6.1.2
   2-Oxoglutarate + L-alanine ⇌ L-glutamate + Pyruvate  (cytoplasm)

5. ATP:L-glutamate 1-phosphotransferase (G1PT)
   ATP + L-glutamate + H+ ⇌ ADP + L-Glutamyl 1-phosphate  (cytoplasm)
   Genes: O1Q_RS39900 or WP_003084960.1

6. Glutamine Synthetase (GLNS), EC 6.3.1.2
   ATP + L-glutamate + Ammonium → ADP + L-glutamine + H+ + phosphate  (cytoplasm)
   Genes: WP_003084290.1 or WP_003114138.1 or WP_003114130.1 or O1Q_RS54105 or WP_003096016.1 or WP_003115679.1 or O1Q_RS49670

7. L-Glutamine:D-glutamyl-peptide 5-glutamyltransferase (GLUGT)
   D-Glutamyl-peptide + L-glutamine ⇌ 5-L-Glutamyl-D-glutamyl-peptide + Ammonium  (cytoplasm)
   Genes: WP_003114743.1

8. glutaminase (GLUN), EC 1.4.1.13, 1.4.7.1, 3.5.1.2, 3.5.1.38, 4.3.3.6, 6.3.4.2, 6.3.5.2, 6.3.5.4, 6.3.5.5
   L-glutamine + H2O → L-glutamate + Ammonium  (cytoplasm)
   Genes: WP_003114599.1 or O1Q_RS55570

9. Glutamate Decarboxylase (GLUDC), EC 4.1.1.15
   L-glutamate + H+ → 4-Aminobutanoate + CO2  (cytoplasm)
   Genes: WP_003095365.1

10. glutamate dehydrogenase (NAD) (GLUDxi), EC 1.4.1.4
   L-glutamate + H2O + NAD+ → 2-Oxoglutarate + H+ + NADH + Ammonium  (cytoplasm)
   Genes: O1Q_RS40335 or WP_003103491.1

11. glutamate dehydrogenase (NADP) (GLUDy), EC 1.4.1.4
   L-glutamate + H2O + NADP+ ⇌ 2-Oxoglutarate + H+ + NADPH + Ammonium  (cytoplasm)
   Genes: O1Q_RS36530

12. L-Glutamate:NADP+ oxidoreductase (transaminating) (GLUOX), EC 1.4.1.13
   2 L-glutamate + NADP+ ⇌ 2-Oxoglutarate + L-glutamine + H+ + NADPH  (cytoplasm)
   Genes: O1Q_RS40850 and (O1Q_RS40845 or O1Q_RS41100)

13. glutamate racemase (GLUR), EC 5.1.1.3
   D-Glutamate ⇌ L-glutamate  (cytoplasm)
   Genes: WP_003099300.1 or O1Q_RS36410 or WP_003114344.1 or O1Q_RS48510

14. 1-pyrroline-5-carboxylate dehydrogenase (P5CD), EC 1.5.1.12
   1-Pyrroline-5-carboxylate + 2 H2O + NAD+ → L-glutamate + H+ + NADH  (cytoplasm)
   Genes: O1Q_RS31525

15. 1-pyrroline-5-carboxylate dehydrogenase (PUTA3), EC 1.5.1.12
   L-Glutamate 5-semialdehyde + H2O + NAD+ → L-glutamate + 2 H+ + NADH  (cytoplasm)
   Genes: O1Q_RS31525

Genes: O1Q_RS54255, O1Q_RS39900, WP_003084960.1, WP_003084290.1, WP_003114138.1, WP_003114130.1, O1Q_RS54105, WP_003096016.1, WP_003115679.1, O1Q_RS49670, WP_003095365.1, O1Q_RS40335, WP_003103491.1, O1Q_RS36530, WP_003114743.1, O1Q_RS44080, WP_003114599.1, O1Q_RS55570, WP_003115850.1, O1Q_RS40850, O1Q_RS40845, O1Q_RS41100, WP_003099300.1, O1Q_RS36410, WP_003114344.1, O1Q_RS48510, O1Q_RS31525